A KEGG organism pathway
Organism: Dasypus novemcinctus (nine-banded armadillo) (Eukaryotes > Animals > Mammals > other Eutheria)
The steps and any description are KEGG's general ones. This genome's genes are matched to them by orthology.

Reactions
* 2-Oxo-3-hydroxy-4-phosphobutanoate <=> O-Phospho-4-hydroxy-L-threonine. O-Phospho-4-hydroxy-L-threonine + 2-Oxoglutarate <=> 2-Oxo-3-hydroxy-4-phosphobutanoate + L-Glutamate (R05085, EC 2.6.1.52). Catalysed by phosphoserine aminotransferase: PSAT1 (101445783).
* Pyridoxine phosphate => Pyridoxal phosphate. Pyridoxine phosphate + Oxygen <=> Hydrogen peroxide + Pyridoxal phosphate (R00278, EC 1.4.3.5). Catalysed by pyridoxamine 5'-phosphate oxidase: PNPO (101427662).
* Pyridoxal => Pyridoxal phosphate. ATP + Pyridoxal <=> ADP + Pyridoxal phosphate (R00174, EC 2.7.1.35). Catalysed by pyridoxine kinase: PDXK (101418301).
* Pyridoxal phosphate => Pyridoxal. Pyridoxal phosphate + H2O <=> Pyridoxal + Orthophosphate (R00173, EC 3.1.3.74). Catalysed by pyridoxal phosphatase: PDXP (101436246); pyridoxal phosphate phosphatase PHOSPHO2: PHOSPHO2 (101423303).
* Pyridoxal => 4-Pyridoxate. Pyridoxal + Oxygen + H2O <=> 4-Pyridoxate + Hydrogen peroxide (R01709, EC 1.2.3.1). Catalysed by aldehyde oxidase: 101442318, 101443649, 101444097.
* Pyridoxine <=> Pyridoxal. Pyridoxine + Oxygen <=> Pyridoxal + Hydrogen peroxide (R01711, EC 1.4.3.5). Catalysed by pyridoxamine 5'-phosphate oxidase: PNPO.
* Pyridoxine => Pyridoxine phosphate. ATP + Pyridoxine <=> ADP + Pyridoxine phosphate (R01909, EC 2.7.1.35). Catalysed by pyridoxine kinase: PDXK.
* Pyridoxine phosphate => Pyridoxine. Pyridoxine + Orthophosphate <=> Pyridoxine phosphate + H2O (R01911, EC 3.1.3.74). Catalysed by pyridoxal phosphatase: PDXP; pyridoxal phosphate phosphatase PHOSPHO2: PHOSPHO2.
* Pyridoxamine phosphate => Pyridoxal phosphate. Pyridoxamine phosphate + H2O + Oxygen <=> Pyridoxal phosphate + Ammonia + Hydrogen peroxide (R00277, EC 1.4.3.5). Catalysed by pyridoxamine 5'-phosphate oxidase: PNPO.
* Pyridoxamine <=> Pyridoxal. Pyridoxamine + H2O + Oxygen <=> Pyridoxal + Ammonia + Hydrogen peroxide (R01710, EC 1.4.3.5). Catalysed by pyridoxamine 5'-phosphate oxidase: PNPO.
* Pyridoxamine => Pyridoxamine phosphate. ATP + Pyridoxamine <=> ADP + Pyridoxamine phosphate (R02493, EC 2.7.1.35). Catalysed by pyridoxine kinase: PDXK.
* Pyridoxamine phosphate => Pyridoxamine. Pyridoxamine + Orthophosphate <=> Pyridoxamine phosphate + H2O (R02494, EC 3.1.3.74). Catalysed by pyridoxal phosphatase: PDXP; pyridoxal phosphate phosphatase PHOSPHO2: PHOSPHO2.

Compounds on the reference map, across all species
Pyridoxal phosphate; L-Glutamine; D-Ribose 5-phosphate; D-Glyceraldehyde 3-phosphate; Succinate semialdehyde; Pyridoxal; Glycolaldehyde; D-Erythrose 4-phosphate; Pyridoxine; Pyridoxamine; Pyridoxine phosphate; Pyridoxamine phosphate; 4-Pyridoxate; 4-Pyridoxolactone; 2-(Acetamidomethylene)succinate; 3-Hydroxy-2-methylpyridine-5-carboxylate; 4-Phospho-D-erythronate; 2-(Hydroxymethyl)-4-oxobutanoate; 3-Hydroxy-2-methylpyridine-4,5-dicarboxylate; 2-(Hydroxymethyl)-3-(acetamidomethylene)succinate; 3-Hydroxy-4-hydroxymethyl-2-methylpyridine-5-carboxylate; 2-Methyl-3-hydroxy-5-formylpyridine-4-carboxylate; Isopyridoxal; 5-Pyridoxolactone; 2-Oxo-3-hydroxy-4-phosphobutanoate; O-Phospho-4-hydroxy-L-threonine; 4-Hydroxy-L-threonine; 2-Amino-3-oxo-4-phosphonooxybutyrate; 3-Amino-2-oxopropyl phosphate

The pathway described above: Vitamin B6 metabolism - Dasypus novemcinctus (nine-banded armadillo)
KEGG pathway dnm00750
Class: Metabolism > Metabolism of cofactors and vitamins

Related pathways
* Glycolysis / Gluconeogenesis; Pentose phosphate pathway; Glyoxylate and dicarboxylate metabolism; Butanoate metabolism; Thiamine metabolism
